GMP biosynthesis in Natrialba taiwanensis DSM 12281

Class: Purine metabolism. Proteins placed by automatic annotation (unreviewed entries).

Sub-pathway: GMP from XMP (L-Gln route)
Step 1 of 1: GMP synthase (glutamine-hydrolyzing) (EC 6.3.5.2). Genes: guaAB (C484_14613, L9ZRX4), guaAA (C484_08702, M0A5B7)
  XMP + L-glutamine + ATP + H2O = GMP + L-glutamate + AMP + diphosphate + 2 H(+) [RHEA:11680]
